N-glycan degradation in Aspergillus tanneri

Class: Glycan metabolism. Proteins placed by automatic annotation (unreviewed entries).

Other members. Genes: EYZ11_009981 (A0A4S3J6Q3), EYZ11_008147 (A0A4S3JB64), EYZ11_007108 (A0A4S3JDT1), EYZ11_007021 (A0A4S3JGA1), EYZ11_006407 (A0A4S3JI11), EYZ11_005401 (A0A4S3JKF2), EYZ11_012690 (A0A4V3UMM4), EYZ11_003018 (A0A4V3UQ37)
